Purine metabolism - Thiobacillus denitrificans
KEGG pathway tbd00230
Organism: Thiobacillus denitrificans (Prokaryotes > Bacteria > Betaproteobacteria > Thiobacillus)
Genes are placed on KEGG's reference pathway by orthology. The organism may not use every step.
Class: Metabolism > Nucleotide metabolism

## Guanine ribonucleotide biosynthesis, IMP => GDP,GTP (module M00050, complete in this genome)
1) IMP => Xanthosine 5'-phosphate. IMP + NAD+ + H2O <=> Xanthosine 5'-phosphate + NADH + H+ (R01130, EC 1.1.1.205). Catalysed by IMP dehydrogenase: Tbd_1752.
2) Xanthosine 5'-phosphate => GMP. ATP + Xanthosine 5'-phosphate + Ammonia <=> AMP + Diphosphate + GMP (R01230, EC 6.3.5.2). Catalysed by GMP synthase (glutamine-hydrolysing): Tbd_1751. Alternatively: ATP + Xanthosine 5'-phosphate + L-Glutamine + H2O <=> AMP + Diphosphate + GMP + L-Glutamate (R01231, EC 6.3.5.2). Catalysed by GMP synthase (glutamine-hydrolysing): Tbd_1751.
3) GMP <=> GDP. ATP + GMP <=> ADP + GDP (R00332, EC 2.7.4.8). Catalysed by guanylate kinase: Tbd_0473.
4) GDP <=> GTP. ATP + GDP <=> ADP + GTP (R00330, EC 2.7.4.6). Catalysed by nucleoside-diphosphate kinase: Tbd_0590.

## Adenine ribonucleotide biosynthesis, IMP => ADP,ATP (module M00049, complete in this genome)
1) IMP => N6-(1,2-Dicarboxyethyl)-AMP. GTP + IMP + L-Aspartate <=> GDP + Orthophosphate + N6-(1,2-Dicarboxyethyl)-AMP (R01135, EC 6.3.4.4). Catalysed by adenylosuccinate synthase: Tbd_0607.
2) N6-(1,2-Dicarboxyethyl)-AMP => AMP. N6-(1,2-Dicarboxyethyl)-AMP <=> Fumarate + AMP (R01083, EC 4.3.2.2). Catalysed by adenylosuccinate lyase: Tbd_0518.
3) AMP <=> ADP. ATP + AMP <=> 2 ADP (R00127, EC 2.7.4.3). Catalysed by adenylate kinase: Tbd_1504.
4) ADP <=> ATP. ATP + NDP <=> ADP + Nucleoside triphosphate (R00331, EC 2.7.4.6). Catalysed by nucleoside-diphosphate kinase: Tbd_0590.

## Deoxyribonucleotide biosynthesis, ADP/GDP/CDP/UDP => dATP/dGTP/dCTP/dUTP (module M00053, complete in this genome)
1) ADP => dADP. dADP + Thioredoxin disulfide + H2O <=> Thioredoxin + ADP (R02017, EC 1.17.4.1). Catalysed by ribonucleoside-diphosphate reductase alpha chain: Tbd_0058, Tbd_1976; ribonucleoside-diphosphate reductase beta chain: Tbd_1975.
2) dADP <=> dATP. ATP + dADP <=> ADP + dATP (R01137, EC 2.7.4.6). Catalysed by nucleoside-diphosphate kinase: Tbd_0590.
3) New starting compound: GDP => dGDP. dGDP + Thioredoxin disulfide + H2O <=> GDP + Thioredoxin (R02019, EC 1.17.4.1). Catalysed by ribonucleoside-diphosphate reductase alpha chain: Tbd_0058, Tbd_1976; ribonucleoside-diphosphate reductase beta chain: Tbd_1975.
4) dGDP <=> dGTP. ATP + dGDP <=> ADP + dGTP (R01857, EC 2.7.4.6). Catalysed by nucleoside-diphosphate kinase: Tbd_0590.
5) New starting compound: CDP => dCDP. dCDP + Thioredoxin disulfide + H2O <=> Thioredoxin + CDP (R02024, EC 1.17.4.1). Catalysed by ribonucleoside-diphosphate reductase alpha chain: Tbd_0058, Tbd_1976; ribonucleoside-diphosphate reductase beta chain: Tbd_1975.
6) dCDP => dCTP. ATP + dCDP <=> ADP + dCTP (R02326, EC 2.7.4.6). Catalysed by nucleoside-diphosphate kinase: Tbd_0590.
7) New starting compound: UDP => dUDP. dUDP + Thioredoxin disulfide + H2O <=> Thioredoxin + UDP (R02018, EC 1.17.4.1). Catalysed by ribonucleoside-diphosphate reductase alpha chain: Tbd_0058, Tbd_1976; ribonucleoside-diphosphate reductase beta chain: Tbd_1975.
8) dUDP => dUTP. ATP + dUDP <=> ADP + dUTP (R02331, EC 2.7.4.6). Catalysed by nucleoside-diphosphate kinase: Tbd_0590.

## De novo purine biosynthesis, PRPP + glutamine => IMP (module M00048, partly present)
1) 5-Phospho-alpha-D-ribose 1-diphosphate + L-Glutamine => 5-Phosphoribosylamine. 5-Phosphoribosylamine + Diphosphate + L-Glutamate <=> L-Glutamine + 5-Phospho-alpha-D-ribose 1-diphosphate + H2O (R01072, EC 2.4.2.14). Catalysed by amidophosphoribosyltransferase: Tbd_1908.
2) 5-Phosphoribosylamine => 5'-Phosphoribosylglycinamide. ATP + 5-Phosphoribosylamine + Glycine <=> ADP + Orthophosphate + 5'-Phosphoribosylglycinamide (R04144, EC 6.3.4.13). Catalysed by phosphoribosylamine---glycine ligase: Tbd_2459.
3) 5'-Phosphoribosylglycinamide => 5'-Phosphoribosyl-N-formylglycinamide. 10-Formyltetrahydrofolate + 5'-Phosphoribosylglycinamide <=> Tetrahydrofolate + 5'-Phosphoribosyl-N-formylglycinamide (R04325, EC 2.1.2.2). Catalysed by phosphoribosylglycinamide formyltransferase 1: Tbd_2666. Alternatively: Formate + ATP + 5'-Phosphoribosylglycinamide <=> ADP + Orthophosphate + 5'-Phosphoribosyl-N-formylglycinamide (R06974, EC 6.3.1.21). Catalysed by phosphoribosylglycinamide formyltransferase 2: Tbd_0775.
4) 5'-Phosphoribosyl-N-formylglycinamide => 2-(Formamido)-N1-(5'-phosphoribosyl)acetamidine. ATP + 5'-Phosphoribosyl-N-formylglycinamide + L-Glutamine + H2O <=> ADP + Orthophosphate + 2-(Formamido)-N1-(5'-phosphoribosyl)acetamidine + L-Glutamate (R04463, EC 6.3.5.3). Catalysed by phosphoribosylformylglycinamidine synthase: Tbd_0629.
5) 2-(Formamido)-N1-(5'-phosphoribosyl)acetamidine => Aminoimidazole ribotide. ATP + 2-(Formamido)-N1-(5'-phosphoribosyl)acetamidine <=> ADP + Orthophosphate + Aminoimidazole ribotide (R04208, EC 6.3.3.1). Catalysed by phosphoribosylformylglycinamidine cyclo-ligase: Tbd_2667.
6) Aminoimidazole ribotide => 5-Carboxyamino-1-(5-phospho-D-ribosyl)imidazole. ATP + Aminoimidazole ribotide + HCO3- <=> ADP + Orthophosphate + 5-Carboxyamino-1-(5-phospho-D-ribosyl)imidazole (R07404, EC 6.3.4.18). Catalysed by 5-(carboxyamino)imidazole ribonucleotide synthase: Tbd_2662.
7) 5-Carboxyamino-1-(5-phospho-D-ribosyl)imidazole <=> 1-(5-Phospho-D-ribosyl)-5-amino-4-imidazolecarboxylate (R07405, EC 5.4.99.18). Catalysed by 5-(carboxyamino)imidazole ribonucleotide mutase: Tbd_2661.
8) 1-(5-Phospho-D-ribosyl)-5-amino-4-imidazolecarboxylate <=> 1-(5'-Phosphoribosyl)-5-amino-4-(N-succinocarboxamide)-imidazole. Reaction R04591. No gene is listed for this step.
9) 1-(5'-Phosphoribosyl)-5-amino-4-(N-succinocarboxamide)-imidazole <=> 1-(5'-Phosphoribosyl)-5-amino-4-imidazolecarboxamide. 1-(5'-Phosphoribosyl)-5-amino-4-(N-succinocarboxamide)-imidazole <=> Fumarate + 1-(5'-Phosphoribosyl)-5-amino-4-imidazolecarboxamide (R04559, EC 4.3.2.2). Catalysed by adenylosuccinate lyase: Tbd_0518.
10) 1-(5'-Phosphoribosyl)-5-amino-4-imidazolecarboxamide => 1-(5'-Phosphoribosyl)-5-formamido-4-imidazolecarboxamide. 10-Formyltetrahydrofolate + 1-(5'-Phosphoribosyl)-5-amino-4-imidazolecarboxamide <=> Tetrahydrofolate + 1-(5'-Phosphoribosyl)-5-formamido-4-imidazolecarboxamide (R04560, EC 2.1.2.3). Catalysed by phosphoribosylaminoimidazolecarboxamide formyltransferase / IMP cyclohydrolase: Tbd_2458.
11) 1-(5'-Phosphoribosyl)-5-formamido-4-imidazolecarboxamide <=> IMP. IMP + H2O <=> 1-(5'-Phosphoribosyl)-5-formamido-4-imidazolecarboxamide (R01127, EC 3.5.4.10). Catalysed by phosphoribosylaminoimidazolecarboxamide formyltransferase / IMP cyclohydrolase: Tbd_2458.

## Adenine ribonucleotide degradation, AMP => Urate (module M00958, partly present)
1) AMP => IMP. Reaction R00181. No gene is listed for this step.
2) IMP => Inosine. IMP + H2O <=> Inosine + Orthophosphate (R01126, EC 3.1.3.5, 3.1.3.-). Catalysed by 5'-nucleotidase: Tbd_0356; 5'/3'-nucleotidase: Tbd_0835; GMP/IMP 5'-nucleotidase: Tbd_0839.
3) From the substrate of step 1: AMP => Adenosine. AMP + H2O <=> Adenosine + Orthophosphate (R00183, EC 3.1.3.5). Catalysed by 5'-nucleotidase: Tbd_0356; 5'/3'-nucleotidase: Tbd_0835.
4) Adenosine => Inosine. Adenosine + H2O <=> Inosine + Ammonia (R01560, EC 3.5.4.4). Catalysed by purine-nucleoside/S-methyl-5'-thioadenosine phosphorylase / adenosine deaminase: Tbd_0811.
5) Inosine <=> Hypoxanthine. Inosine + Orthophosphate <=> Hypoxanthine + alpha-D-Ribose 1-phosphate (R01863, EC 2.4.2.1). Catalysed by purine-nucleoside/S-methyl-5'-thioadenosine phosphorylase / adenosine deaminase: Tbd_0811; purine/pyrimidine-nucleoside phosphorylase: Tbd_1848.
6) Hypoxanthine => Xanthine. Reaction R01768 or R01769. No gene is listed for this step.
7) Xanthine => Urate. Reaction R02103 or R02107. No gene is listed for this step.

## Guanine ribonucleotide degradation, GMP => Urate (module M00959, partly present)
1) GMP => Guanosine. GMP + H2O <=> Guanosine + Orthophosphate (R01227, EC 3.1.3.5, 3.1.3.-). Catalysed by 5'-nucleotidase: Tbd_0356; 5'/3'-nucleotidase: Tbd_0835; GMP/IMP 5'-nucleotidase: Tbd_0839.
2) Guanosine <=> Guanine. Guanosine + Orthophosphate <=> Guanine + alpha-D-Ribose 1-phosphate (R02147, EC 2.4.2.1). Catalysed by purine-nucleoside/S-methyl-5'-thioadenosine phosphorylase / adenosine deaminase: Tbd_0811; purine/pyrimidine-nucleoside phosphorylase: Tbd_1848.
3) Guanine => Xanthine. Reaction R01676. No gene is listed for this step.
4) Xanthine => Urate. Reaction R02103 or R02107. No gene is listed for this step.

## Further reactions
  D-Ribose 5-phosphate => 5-Phospho-alpha-D-ribose 1-diphosphate. ATP + D-Ribose 5-phosphate <=> AMP + 5-Phospho-alpha-D-ribose 1-diphosphate (R01049, EC 2.7.6.1). Catalysed by ribose-phosphate pyrophosphokinase: Tbd_0387, Tbd_1465.
  Hypoxanthine => IMP. IMP + Diphosphate <=> Hypoxanthine + 5-Phospho-alpha-D-ribose 1-diphosphate (R01132, EC 2.4.2.8). Catalysed by hypoxanthine phosphoribosyltransferase: Tbd_0777.
  dAMP <=> dADP. ATP + dAMP <=> ADP + dADP (R01547, EC 2.7.4.3). Catalysed by adenylate kinase: Tbd_1504.
  dAMP <=> Deoxyadenosine. dAMP + H2O <=> Deoxyadenosine + Orthophosphate (R02088, EC 3.1.3.5). Catalysed by 5'-nucleotidase: Tbd_0356; 5'/3'-nucleotidase: Tbd_0835.
  Adenosine <=> AMP. ATP + Adenosine <=> ADP + AMP (R00185, EC 2.7.1.20). Catalysed by adenosine kinase: Tbd_0171.
  Adenosine <=> Adenine. Adenosine + Orthophosphate <=> Adenine + alpha-D-Ribose 1-phosphate (R01561, EC 2.4.2.1). Catalysed by purine-nucleoside/S-methyl-5'-thioadenosine phosphorylase / adenosine deaminase: Tbd_0811; purine/pyrimidine-nucleoside phosphorylase: Tbd_1848.
  Xanthine => Xanthosine 5'-phosphate. Xanthosine 5'-phosphate + Diphosphate <=> Xanthine + 5-Phospho-alpha-D-ribose 1-diphosphate (R02142, EC 2.4.2.8). Catalysed by hypoxanthine phosphoribosyltransferase: Tbd_0777.
  Xanthosine 5'-phosphate => Xanthosine. Xanthosine 5'-phosphate + H2O <=> Xanthosine + Orthophosphate (R02719, EC 3.1.3.5). Catalysed by 5'-nucleotidase: Tbd_0356; 5'/3'-nucleotidase: Tbd_0835.
  Xanthosine <=> Xanthine. Xanthosine + Orthophosphate <=> Xanthine + alpha-D-Ribose 1-phosphate (R02297, EC 2.4.2.1). Catalysed by purine/pyrimidine-nucleoside phosphorylase: Tbd_1848.
  P1,P4-Bis(5'-adenosyl)tetraphosphate => ADP. P1,P4-Bis(5'-adenosyl)tetraphosphate + H2O <=> 2 ADP (R00125, EC 3.6.1.41). Catalysed by bis(5'-nucleosyl)-tetraphosphatase (symmetrical): Tbd_0168.
  ATP => 3',5'-Cyclic AMP. ATP <=> 3',5'-Cyclic AMP + Diphosphate (R00089, EC 4.6.1.1). Catalysed by adenylate cyclase: Tbd_0983.
  ATP => dATP. ATP + Formate <=> dATP + CO2 + H2O (R11634, EC 1.1.98.6). Catalysed by ribonucleoside-triphosphate reductase (formate): Tbd_2171.
  Guanine => GMP. GMP + Diphosphate <=> Guanine + 5-Phospho-alpha-D-ribose 1-diphosphate (R01229, EC 2.4.2.8). Catalysed by hypoxanthine phosphoribosyltransferase: Tbd_0777.
  dGTP => dGMP. dGTP + H2O <=> dGMP + Diphosphate (R01855, EC 3.6.1.-). Catalysed by XTP/dITP diphosphohydrolase: Tbd_0478.
  dGMP <=> Deoxyguanosine. dGMP + H2O <=> Deoxyguanosine + Orthophosphate (R01968, EC 3.1.3.5). Catalysed by 5'-nucleotidase: Tbd_0356; 5'/3'-nucleotidase: Tbd_0835.
  dGMP <=> dGDP. ATP + dGMP <=> ADP + dGDP (R02090, EC 2.7.4.8). Catalysed by guanylate kinase: Tbd_0473.
  N6-Succino-2-amino-2'-deoxyadenylate => dZMP. N6-Succino-2-amino-2'-deoxyadenylate <=> dZMP + Fumarate (R12851, EC 4.3.2.2). Catalysed by adenylosuccinate lyase: Tbd_0518.
  dZMP => dZDP. dZMP + ATP <=> dZDP + ADP (R12852, EC 2.7.4.8). Catalysed by guanylate kinase: Tbd_0473.
  dZDP => dZTP. dZDP + ATP <=> dZTP + ADP (R12853, EC 2.7.4.6). Catalysed by nucleoside-diphosphate kinase: Tbd_0590.
  dGTP => Deoxyguanosine. dGTP + H2O <=> Deoxyguanosine + Triphosphate (R01856, EC 3.1.5.1). Catalysed by dGTPase: Tbd_0316.
  GTP => Guanosine 3'-diphosphate 5'-triphosphate. ATP + GTP <=> AMP + Guanosine 3'-diphosphate 5'-triphosphate (R00429, EC 2.7.6.5). Catalysed by GTP pyrophosphokinase: Tbd_1758; GTP diphosphokinase / guanosine-3',5'-bis(diphosphate) 3'-diphosphatase: Tbd_0471.
  Guanosine 3'-diphosphate 5'-triphosphate <=> Guanosine 3',5'-bis(diphosphate). Guanosine 3'-diphosphate 5'-triphosphate + H2O <=> Guanosine 3',5'-bis(diphosphate) + Orthophosphate (R03409, EC 3.6.1.11, 3.6.1.40). Catalysed by exopolyphosphatase / guanosine-5'-triphosphate,3'-diphosphate pyrophosphatase: Tbd_1046.
  Guanosine 3',5'-bis(diphosphate) <=> GDP. Guanosine 3',5'-bis(diphosphate) + H2O <=> GDP + Diphosphate (R00336, EC 3.1.7.2). Catalysed by GTP diphosphokinase / guanosine-3',5'-bis(diphosphate) 3'-diphosphatase: Tbd_0471.
  GTP => 3',5'-Cyclic GMP. GTP <=> 3',5'-Cyclic GMP + Diphosphate (R00434, EC 4.6.1.1). Catalysed by adenylate cyclase: Tbd_0983.
  GTP => dGTP. GTP + Formate <=> dGTP + CO2 + H2O (R11633, EC 1.1.98.6). Catalysed by ribonucleoside-triphosphate reductase (formate): Tbd_2171.
  IDP <=> ITP. ATP + IDP <=> ADP + ITP (R00722, EC 2.7.4.6). Catalysed by nucleoside-diphosphate kinase: Tbd_0590.
  ITP => IMP. ITP + H2O <=> IMP + Diphosphate (R00720, EC 3.6.1.66). Catalysed by XTP/dITP diphosphohydrolase: Tbd_0478.
  ADP-ribose => D-Ribose 5-phosphate. ADP-ribose + H2O <=> AMP + D-Ribose 5-phosphate (R01054, EC 3.6.1.13, 3.6.1.-). Catalysed by ADP-ribose diphosphatase: Tbd_0232.
  alpha-D-Ribose 1-phosphate <=> D-Ribose 5-phosphate (R01057, EC 5.4.2.2). Catalysed by phosphomannomutase / phosphoglucomutase: Tbd_2138.
  XTP => Xanthosine 5'-phosphate. XTP + H2O <=> Xanthosine 5'-phosphate + Diphosphate (R02720, EC 3.6.1.66). Catalysed by XTP/dITP diphosphohydrolase: Tbd_0478.
  dIDP <=> dITP. ATP + dIDP <=> ADP + dITP (R03530, EC 2.7.4.6). Catalysed by nucleoside-diphosphate kinase: Tbd_0590.
  dITP => 2'-Deoxyinosine 5'-phosphate. dITP + H2O <=> 2'-Deoxyinosine 5'-phosphate + Diphosphate (R03531, EC 3.6.1.66). Catalysed by XTP/dITP diphosphohydrolase: Tbd_0478.
  3'-AMP => Adenosine. 3'-AMP + H2O <=> Adenosine + Orthophosphate (R01562, EC 3.1.3.6). Catalysed by 5'/3'-nucleotidase: Tbd_0835.
  Guanosine 3'-phosphate => Guanosine. Guanosine 3'-phosphate + H2O <=> Guanosine + Orthophosphate (R02148, EC 3.1.3.6). Catalysed by 5'/3'-nucleotidase: Tbd_0835.
  Sulfate => Adenylyl sulfate. ATP + Sulfate <=> Diphosphate + Adenylyl sulfate (R00529, EC 2.7.7.4). Catalysed by sulfate adenylyltransferase: Tbd_0210, Tbd_0874.

## Modules complete in this genome
  Adenine ribonucleotide biosynthesis, IMP => ADP,ATP (M00049)
  Guanine ribonucleotide biosynthesis, IMP => GDP,GTP (M00050)
  Deoxyribonucleotide biosynthesis, ADP/GDP/CDP/UDP => dATP/dGTP/dCTP/dUTP (M00053)
  PRPP biosynthesis, ribose-5P => PRPP (M00005)
